Pentose phosphate pathway in Paenimyroides marinum

Class: Carbohydrate degradation. Proteins placed by automatic annotation (unreviewed entries).

Sub-pathway: D-glyceraldehyde 3-phosphate and beta-D-fructose 6-phosphate from D-ribose 5-phosphate and D-xylulose 5-phosphate (non-oxidative stage)
Step 2 of 3: transaldolase (EC 2.2.1.2). Genes: tal (SAMN02927937_00740, A0A1H6JTY3)
  D-sedoheptulose 7-phosphate + D-glyceraldehyde 3-phosphate = D-erythrose 4-phosphate + beta-D-fructose 6-phosphate [RHEA:17053]
